A KEGG organism pathway
Organism: Candidatus Methylopumilus universalis (Prokaryotes > Bacteria > Betaproteobacteria > Methylopumilus)
Genes are placed on KEGG's reference pathway by orthology. The organism may not use every step.
Only part of this genome's gene assignments is listed here.

Reactions:
  Glycine => Ammonia. Glycine + Tetrahydrofolate + NAD+ <=> 5,10-Methylenetetrahydrofolate + Ammonia + CO2 + NADH + H+ (R01221, EC 1.4.1.27). Catalysed by dihydrolipoyl dehydrogenase: lpdA (FIT94_04410); glycine cleavage system H protein: gcvH (FIT94_00695).
  Acetyl-CoA + Oxaloacetate <=> Citrate. Citrate + CoA <=> Acetyl-CoA + H2O + Oxaloacetate (R00351, EC 2.3.3.1). Catalysed by citrate synthase: gltA (FIT94_00225).
  Citrate <=> cis-Aconitate. Citrate <=> cis-Aconitate + H2O (R01325, EC 4.2.1.3). Catalysed by aconitate hydratase 2 / 2-methylisocitrate dehydratase: acnB (FIT94_03850).
  cis-Aconitate <=> Isocitrate. Isocitrate <=> cis-Aconitate + H2O (R01900, EC 4.2.1.3). Catalysed by aconitate hydratase 2 / 2-methylisocitrate dehydratase: acnB.
  Formate <=> CO2. Formate + NAD+ <=> H+ + CO2 + NADH (R00519, EC 1.17.1.9). Catalysed by formate dehydrogenase subunit gamma: FIT94_05565.
  Acetate => Acetyl-CoA. ATP + Acetate + CoA <=> AMP + Diphosphate + Acetyl-CoA (R00235, EC 6.2.1.1). Catalysed by acetyl-CoA synthetase: acs (FIT94_03005).
  N-Formylderivatives => Formate. 10-Formyltetrahydrofolate + H2O <=> Formate + Tetrahydrofolate (R00944, EC 3.5.1.10). Catalysed by formyltetrahydrofolate deformylase: purU (FIT94_06185).

The pathway described above: Glyoxylate and dicarboxylate metabolism - Candidatus Methylopumilus universalis
KEGG pathway muv00630
Class: Metabolism > Carbohydrate metabolism
